NAD(+) biosynthesis in Faecalibaculum rodentium

Class: Cofactor biosynthesis. Proteins placed by automatic annotation (unreviewed entries).

Sub-pathway: nicotinate D-ribonucleotide from nicotinate
Step 1 of 1: nicotinate phosphoribosyltransferase (EC 6.3.4.21). Genes: AALO17_18780 (A0A140DWI5)
  5-phospho-alpha-D-ribose 1-diphosphate + nicotinate + ATP + H2O = nicotinate beta-D-ribonucleotide + ADP + phosphate + diphosphate [RHEA:36163]

Sub-pathway: deamido-NAD(+) from nicotinate D-ribonucleotide
Step 1 of 1: nicotinate-nucleotide adenylyltransferase (EC 2.7.7.18); bis(5'-nucleosyl)-tetraphosphatase (symmetrical) (EC 3.6.1.41). Genes: nadD (AALO17_24730, A0A140DY80)
  nicotinate beta-D-ribonucleotide + ATP + H(+) = deamido-NAD(+) + diphosphate [RHEA:22860]
  P(1),P(4)-bis(5'-adenosyl) tetraphosphate + H2O = 2 ADP + 2 H(+) [RHEA:24252]

Sub-pathway: NAD(+) from deamido-NAD(+) (L-Gln route)
Step 1 of 1: NAD(+) synthase (glutamine-hydrolyzing) (EC 6.3.5.1). Genes: nadE (AALO17_14270, A0A140DV84)
  deamido-NAD(+) + L-glutamine + ATP + H2O = L-glutamate + AMP + diphosphate + NAD(+) + H(+) [RHEA:24384]
